Gluconeogenesis in Solemya velum gill symbiont

Class: Carbohydrate biosynthesis. Proteins placed by automatic annotation (unreviewed entries).

Member: pyruvate, water dikinase (EC 2.7.9.2). Genes: ppsA (JV46_19560, A0A0B0HCA9)
  pyruvate + ATP + H2O = phosphoenolpyruvate + AMP + phosphate + 2 H(+) [RHEA:11364]
Member: glucose-6-phosphate isomerase (EC 5.3.1.9). Genes: gpi (JV46_18220, A0A0B0HAC7)
  alpha-D-glucose 6-phosphate = beta-D-fructose 6-phosphate [RHEA:11816]
Member: triose-phosphate isomerase (EC 5.3.1.1). Genes: tpi (JV46_20250, A0A0B0HDE1)
  D-glyceraldehyde 3-phosphate = dihydroxyacetone phosphate [RHEA:18585]
